Organism: Microbacter margulisiae. Proteins placed by automatic annotation (unreviewed entries).

Sub-pathway: (S)-lactate from pyruvate
Step 1 of 1: L-lactate dehydrogenase (EC 1.1.1.27). Genes: ldh (FHX64_000327, A0A7W5DNH6)
  (S)-lactate + NAD(+) = pyruvate + NADH + H(+) [RHEA:23444]

Pathway: pyruvate fermentation to lactate (fermentation) in Microbacter margulisiae.
